Galactose metabolism in Shigella sonnei FDAARGOS 71
Subsystem of AGORA2 Shigella sonnei FDAARGOS 71, a genome-scale metabolic model of Shigella sonnei FDAARGOS 71, version 2.01. It holds 10 reactions and 10 genes.

1. galactonate dehydratase, EC 4.2.1.6
   D-Galactonate → 2-Dehydro-3-deoxy-D-galactonate + Water  (cytosol)
   Genes: Shigella_sonnei_FDAARGOS_71__.RAST.CDS.1555 or Shigella_sonnei_FDAARGOS_71__.RAST.CDS.1554
   MetaNetX MNXR2500

2. 2-dehydro-3-deoxygalactonokinase, EC 2.7.1.58
   2-Dehydro-3-deoxy-D-galactonate + ATP → 2-Dehydro-3-deoxy-D-galactonate 6-phosphate + ADP + proton  (cytosol)
   Genes: Shigella_sonnei_FDAARGOS_71__.RAST.CDS.1557
   MetaNetX MNXR33792

3. 2-dehydro-3-deoxy-6-phosphogalactonate aldolase, EC 4.1.2.21
   2-Dehydro-3-deoxy-D-galactonate 6-phosphate ⇌ Glyceraldehyde 3-phosphate + Pyruvate  (cytosol)
   Genes: Shigella_sonnei_FDAARGOS_71__.RAST.CDS.1556
   MetaNetX MNXR55208

4. Galactitol-1-phosphate dehydrogenase, EC 1.1.1.251
   Galactitol 1-phosphate + Nicotinamide adenine dinucleotide ⇌ proton + Nicotinamide adenine dinucleotide - reduced + D-Tagatose 6-phosphate  (cytosol)
   Genes: Shigella_sonnei_FDAARGOS_71__.RAST.CDS.4943
   MetaNetX MNXR2713

5. b-galactosidase, EC 3.2.1.23
   Water + Lactose → D-Galactose + D-glucose  (cytosol)
   Genes: Shigella_sonnei_FDAARGOS_71__.RAST.CDS.2867
   MetaNetX MNXR93705

6. Galactokinase, EC 2.7.1.6
   ATP + D-Galactose → ADP + D-galactopyranose 1-phosphate + proton  (cytosol)
   Genes: Shigella_sonnei_FDAARGOS_71__.RAST.CDS.3284
   MetaNetX MNXR32659

7. Galactose-1-Phosphate Uridylyltransferase, EC 2.7.7.10, 2.7.7.64
   D-galactopyranose 1-phosphate + proton + UTP ⇌ Diphosphate + UDP-D-galactose(2-)  (cytosol)
   Genes: Shigella_sonnei_FDAARGOS_71__.RAST.CDS.3285
   Rhea 14212; KEGG R00502; MetaNetX MNXR100014

8. UDPglucose 4-Epimerase, EC 5.1.3.2
   UDPglucose ⇌ UDP-D-galactose(2-)  (cytosol)
   Genes: Shigella_sonnei_FDAARGOS_71__.RAST.CDS.3286
   KEGG R00291; MetaNetX MNXR105057

9. UDPglucose-Hexose-1-Phosphate Uridylyltransferase, EC 2.7.7.12
   D-galactopyranose 1-phosphate + UDPglucose ⇌ D-Glucose 1-phosphate + UDP-D-galactose(2-)  (cytosol)
   KEGG R00955; MetaNetX MNXR105090

10. UTP-Glucose-1-Phosphate Uridylyltransferase, EC 2.7.7.9
   D-Glucose 1-phosphate + proton + UTP ⇌ Diphosphate + UDPglucose  (cytosol)
   Genes: Shigella_sonnei_FDAARGOS_71__.RAST.CDS.4734
   MetaNetX MNXR69105

Genes: Shigella_sonnei_FDAARGOS_71__.RAST.CDS.1557, Shigella_sonnei_FDAARGOS_71__.RAST.CDS.1556, Shigella_sonnei_FDAARGOS_71__.RAST.CDS.1555, Shigella_sonnei_FDAARGOS_71__.RAST.CDS.1554, Shigella_sonnei_FDAARGOS_71__.RAST.CDS.3284, Shigella_sonnei_FDAARGOS_71__.RAST.CDS.3285, Shigella_sonnei_FDAARGOS_71__.RAST.CDS.4734, Shigella_sonnei_FDAARGOS_71__.RAST.CDS.4943, Shigella_sonnei_FDAARGOS_71__.RAST.CDS.2867, Shigella_sonnei_FDAARGOS_71__.RAST.CDS.3286